# Naphthalene degradation - Ralstonia pickettii DTP0602
KEGG pathway rpj00626
Organism: Ralstonia pickettii DTP0602 (Prokaryotes > Bacteria > Betaproteobacteria > Ralstonia)
Genes are placed on KEGG's reference pathway by orthology. The organism may not use every step.
Class: Metabolism > Xenobiotics biodegradation and metabolism

Salicylate degradation, salicylate => gentisate (module M00638, complete in this genome)
1. Salicylate => 2,5-Dihydroxybenzoate. Salicylate + NADH + Oxygen + H+ <=> 2,5-Dihydroxybenzoate + NAD+ + H2O (R07709, EC 1.14.13.172). Catalysed by naphthalene 1,2-dioxygenase ferredoxin component: N234_28715; naphthalene 1,2-dioxygenase ferredoxin reductase component: N234_28700; salicylate 5-hydroxylase large subunit: N234_28705; salicylate 5-hydroxylase small subunit: N234_28710. Alternatively: Salicylate + NADPH + Oxygen + H+ <=> 2,5-Dihydroxybenzoate + NADP+ + H2O (R07710, EC 1.14.13.172). Catalysed by naphthalene 1,2-dioxygenase ferredoxin component: N234_28715; naphthalene 1,2-dioxygenase ferredoxin reductase component: N234_28700; salicylate 5-hydroxylase large subunit: N234_28705; salicylate 5-hydroxylase small subunit: N234_28710.

Further reactions
- Naphthalene => cis-1,2-Dihydronaphthalene-1,2-diol. Naphthalene + Oxygen + NADH + H+ <=> cis-1,2-Dihydronaphthalene-1,2-diol + NAD+ (R02968, EC 1.14.12.12). Catalysed by naphthalene 1,2-dioxygenase ferredoxin component: N234_28715; naphthalene 1,2-dioxygenase ferredoxin reductase component: N234_28700.
- 2-Hydroxychromene-2-carboxylate => trans-o-Hydroxybenzylidenepyruvate. trans-o-Hydroxybenzylidenepyruvate <=> 2-Hydroxychromene-2-carboxylate (R05137, EC 5.99.1.4). Catalysed by 2-hydroxychromene-2-carboxylate isomerase: N234_23845.
- 1-Methylnaphthalene => cis-1,2-Dihydroxy-1,2-dihydro-8-methylnaphthalene. 1-Methylnaphthalene + Oxygen + NADH + H+ <=> cis-1,2-Dihydroxy-1,2-dihydro-8-methylnaphthalene + NAD+ (R06909, EC 1.14.12.12). Catalysed by naphthalene 1,2-dioxygenase ferredoxin component: N234_28715; naphthalene 1,2-dioxygenase ferredoxin reductase component: N234_28700.
- 1-Hydroxymethylnaphthalene => 1-Naphthaldehyde. 1-Hydroxymethylnaphthalene + NAD+ <=> 1-Naphthaldehyde + NADH + H+ (R06917, EC 1.1.1.1). Catalysed by S-(hydroxymethyl)glutathione dehydrogenase / alcohol dehydrogenase: N234_27135, N234_09210, N234_25585, N234_33850; alcohol dehydrogenase, propanol-preferring: N234_08475, N234_31415.
- (2-Naphthyl)methanol => 2-Naphthaldehyde. (2-Naphthyl)methanol + NAD+ <=> 2-Naphthaldehyde + NADH + H+ (R06927, EC 1.1.1.1). Catalysed by S-(hydroxymethyl)glutathione dehydrogenase / alcohol dehydrogenase: N234_27135, N234_09210, N234_25585, N234_33850; alcohol dehydrogenase, propanol-preferring: N234_08475, N234_31415.
- (2-Naphthyl)methanol => cis-1,2-Dihydroxy-1,2-dihydro-7-hydroxymethylnaphthalene. (2-Naphthyl)methanol + Oxygen + NADH + H+ <=> cis-1,2-Dihydroxy-1,2-dihydro-7-hydroxymethylnaphthalene + NAD+ (R06930, EC 1.14.12.12). Catalysed by naphthalene 1,2-dioxygenase ferredoxin component: N234_28715; naphthalene 1,2-dioxygenase ferredoxin reductase component: N234_28700.
- 2-Methylnaphthalene => cis-1,2-Dihydroxy-1,2-dihydro-7-methylnaphthalene. 2-Methylnaphthalene + Oxygen + NADH + H+ <=> cis-1,2-Dihydroxy-1,2-dihydro-7-methylnaphthalene + NAD+ (R06937, EC 1.14.12.12). Catalysed by naphthalene 1,2-dioxygenase ferredoxin component: N234_28715; naphthalene 1,2-dioxygenase ferredoxin reductase component: N234_28700.

Modules complete in this genome
- Salicylate degradation, salicylate => gentisate (M00638)
